Chorismate biosynthesis in Haloplanus rubicundus

Class: Metabolic intermediate biosynthesis. Proteins placed by automatic annotation (unreviewed entries).

Sub-pathway: chorismate from D-erythrose 4-phosphate and phosphoenolpyruvate
Step 3 of 7: 3-dehydroquinate dehydratase (EC 4.2.1.10). Genes: aroD (DU500_08590, A0A345ECH0)
  3-dehydroquinate = 3-dehydroshikimate + H2O [RHEA:21096]
Step 4 of 7: shikimate dehydrogenase (NADP(+)) (EC 1.1.1.25). Genes: aroE (DU500_09670, A0A345E7C4)
  shikimate + NADP(+) = 3-dehydroshikimate + NADPH + H(+) [RHEA:17737]
Step 5 of 7: shikimate kinase (EC 2.7.1.71). Genes: aroK (DU500_09490, A0A345E373)
  shikimate + ATP = 3-phosphoshikimate + ADP + H(+) [RHEA:13121]
Step 6 of 7: 3-phosphoshikimate 1-carboxyvinyltransferase (EC 2.5.1.19). Genes: aroA (DU500_09345, A0A345E344)
  3-phosphoshikimate + phosphoenolpyruvate = 5-O-(1-carboxyvinyl)-3-phosphoshikimate + phosphate [RHEA:21256]
Step 7 of 7: chorismate synthase (EC 4.2.3.5). Genes: aroC (DU500_09340, A0A345ECR8)
  5-O-(1-carboxyvinyl)-3-phosphoshikimate = chorismate + phosphate [RHEA:21020]
